RNA processing > RNA 3'-end processing > mRNA polyadenylation > Cleavage Factor II (CF-IIm) complex > component Clp1
Lotus japonicus, MapMan bin assignment (PLAZA 5.0)

Identifier: 16.3.1.5.1
Parent bin: RNA processing > RNA 3'-end processing > mRNA polyadenylation > Cleavage Factor II (CF-IIm) complex

Genes assigned to this bin (1):
- Lj5g0010112
